DIMBOA-glucoside biosynthesis

Organism: Mimulus guttatus
Source: MguttatusCyc enzyme list, placed on PMN pathways by enzyme name (computationally predicted pathway/genome database)

Identifier: PWY-6950
Synonyms: DIMBOA biosynthesis
Pathway class: Phytoalexin Biosynthesis
Linked pathways: DIMBOA-β-D-glucoside -> S-adenosyl-L-methionine + DIMBOA-β-D-glucoside => H+ + HMDBOA-Glc + S-adenosyl-L-homocysteine; DIBOA-glucoside biosynthesis
Expected taxonomic range: Magnoliopsida
Expected taxonomic range: Magnoliopsida
References: PMID 18192444, 12359519, 19577780, 10804466, 12239364

Summary (from the reference record of this pathway):
General Background Benzoxazinoids were identified in the early 1960s as secondary metabolites of the grasses (including the major agricultural crops maize (Zea mays), wheat (Triticum aestivum), and rye (Secale cereale)) that function as natural pesticides and exhibit allelopathic properties [PMID 10804466]. Benzoxazinoids are synthesized in two subfamilies of the Poaceae and sporadically in single species of the dicots [PMID 19577780]. They play an important role in defense against pests such as insects, pathogenic fungi and bacteria. The most common benzoxazinoids are DIBOA and DIMBOA. Since the aglycone benzoxazinoids are autotoxic, they are stored in glucosylated forms that have reduced chemical reactivity [PMID 10804466]. The glucosides are stored in the vacuoles [PMID 12239364]. This allows the plants to store the toxic compounds in anticipation of pathogen attacks, prompting the suggestion to name these compounds "phytoanticipins". For the sythesis of DIBOA-β-D-glucoside, please see DIBOA-glucoside biosynthesis. About This Pathway While DIBOA is the main benzoxazinoid in some plants, including barley, in most other benzoxazinoid-producing plants, such as maize, DIBOA-β-D-glucoside is further converted to DIMBOA-β-D-glucoside [PMID 19577780] by a two-step hydroxylation/methylation at position C7, catalyzed by Bx6 and Bx7, respectively [PMID 18192444]. In addition, DIMBOA-β-D-glucoside has been reported to be further methylated in maize into HMDBOA-glucoside [PMID 12359519]. HMDBOA-glucoside is relatively lipophilic amongst benzoxazinoid glucosides, a property that may affect its absorption by pathogens at the site of interaction [PMID 12359519]. A number of defense reaction elicitors (chitin and chitosan fragments, heavy metal ions such as copper and jasmonic acid) have been shown to lead to the production of HDMBOA-glucoside in wheat, maize and Job's Tears plants [PMID 11314951, 12359519].

Reactions in order:
1. DIBOA-β-D-glucoside + dioxygen + 2-oxoglutarate => TRIBOA-β-D-glucoside + succinate + CO2 (EC 1.14.11.59; RXN-6685)
   enzyme: DIMBOA-glucoside dioxygenase, encoded by Migut.O00974
2. S-adenosyl-L-methionine + TRIBOA-β-D-glucoside => DIMBOA-β-D-glucoside + S-adenosyl-L-homocysteine + H+ (EC 2.1.1.241; RXN-6687)
   no enzyme is linked to this step in the database

Genes (1): Migut.O00974
